L-tyrosine biosynthesis in Rodentibacter trehalosifermentans

Class: Amino-acid biosynthesis. Proteins placed by automatic annotation (unreviewed entries).

Sub-pathway: (4-hydroxyphenyl)pyruvate from prephenate (NAD(+) route)
Step 1 of 1: prephenate dehydrogenase (EC 1.3.1.12); chorismate mutase (EC 5.4.99.5). Genes: BKK52_10995 (A0A1V3IMI3)
  prephenate + NAD(+) = 3-(4-hydroxyphenyl)pyruvate + CO2 + NADH [RHEA:13869]
  chorismate = prephenate [RHEA:13897]
